Organism: Belliella baltica DSM 15883, genome GCF_000265405.1 (Bacteroidota); 10 of 12 orthologous groups of one pathway present.

- MetL1, Aspartate kinase (COG0527; EC 2.7.2.4): BELBA_RS05660 (WP_041779251.1, 439 aa), BELBA_RS06640 (WP_014771970.1, 818 aa), BELBA_RS07855 (WP_014772193.1, 422 aa)
- Asd, Aspartate-semialdehyde dehydrogenase (COG0136; EC 1.2.1.11): BELBA_RS03660 (WP_014771405.1, 329 aa)
- DapA, 4-hydroxy-tetrahydrodipicolinate synthase (COG0329; EC 4.3.3.7): BELBA_RS15330 (WP_014773594.1, 284 aa), BELBA_RS15880 (WP_014773696.1, 308 aa)
- DapB, 4-hydroxy-tetrahydrodipicolinate reductase (COG0289; EC 1.17.1.8): BELBA_RS15280 (WP_014773584.1, 240 aa)
- DapD, Tetrahydrodipicolinate N-succinyltransferase (COG2171; EC 2.3.1.117): BELBA_RS13740 (WP_014773292.1, 271 aa)
- AbgB, N-acetyldiaminopimelate deacetylase (COG1473; EC 3.5.1.47): BELBA_RS03985 (WP_014771466.1, 395 aa), BELBA_RS04030 (WP_014771475.1, 377 aa), BELBA_RS13325 (WP_014773218.1, 444 aa)
- DapF, Diaminopimelate epimerase (COG0253; EC 5.1.1.7): BELBA_RS04000 (WP_014771469.1, 257 aa)
- LysA, Diaminopimelate decarboxylase (COG0019; EC 4.1.1.20): BELBA_RS06770 (WP_041779559.1, 410 aa), BELBA_RS10960 (WP_014772760.1, 463 aa)
- LysX, LysW-2-aminoadipate ligase (COG0189; EC 6.3.2.43): BELBA_RS01535 (WP_014770992.1, 302 aa), BELBA_RS10450 (WP_014772661.1, 296 aa), BELBA_RS16935 (WP_014773899.1, 318 aa)
- Saccharopine reductase, EC 1.5.1.10 (COG1748): BELBA_RS07530 (WP_014772138.1, 443 aa)
Not found in this genome: ARO8 (COG1167), Lys2b (COG3320)

Pathway or system: Lysine biosynthesis.
